Organism: Danio rerio

Receptors in cell-cell communication lists:
ITGA1_ITGB1: listed by CellChatDB; LAMININ signalling; ecm-receptor; KEGG: mmu04512
ITGA2_ITGB1: listed by CellChatDB; LAMININ signalling; ecm-receptor; KEGG: mmu04512
ITGA3_ITGB1: listed by CellChatDB; LAMININ signalling; ecm-receptor; KEGG: mmu04512
ITGA6_ITGB1: listed by CellChatDB; LAMININ signalling; ecm-receptor; KEGG: mmu04512
ITGA7_ITGB1: listed by CellChatDB; LAMININ signalling; ecm-receptor; KEGG: mmu04512
ITGA9_ITGB1: listed by CellChatDB; LAMININ signalling; ecm-receptor; KEGG: mmu04512
cd44a: listed by CellChatDB; LAMININ signalling; ecm-receptor; KEGG: mmu04512
cd44b: listed by CellChatDB; LAMININ signalling; ecm-receptor; KEGG: mmu04512
dag1: listed by CellChatDB; LAMININ signalling; ecm-receptor; KEGG: mmu04512
itga6a+itgb4: listed by CellChatDB; LAMININ signalling; ecm-receptor; KEGG: mmu04512
itga6b+itgb4: listed by CellChatDB; LAMININ signalling; ecm-receptor; KEGG: mmu04512
itgav+itgb8: listed by CellChatDB; LAMININ signalling; ecm-receptor; KEGG: mmu04512
sv2a: listed by CellChatDB; LAMININ signalling; ecm-receptor; KEGG: mmu04512
sv2ba: listed by CellChatDB; LAMININ signalling; ecm-receptor; KEGG: mmu04512
sv2bb: listed by CellChatDB; LAMININ signalling; ecm-receptor; KEGG: mmu04512
sv2ca: listed by CellChatDB; LAMININ signalling; ecm-receptor; KEGG: mmu04512

Ligand: si:ch211-241e1.3